Glycolate biosynthesis in Marinobacter fuscus

Class: Organic acid metabolism. Proteins placed by automatic annotation (unreviewed entries).

Sub-pathway: glycolate from 2-phosphoglycolate
Step 1 of 1: phosphoglycolate phosphatase (EC 3.1.3.18). Genes: C7H09_16675 (A0A2T1K6T5)
  2-phosphoglycolate + H2O = glycolate + phosphate [RHEA:14369]
